# CD84
Organism: Homo sapiens
Evidence: text mining, prediction, high-throughput screens or automatic expansion of pathway diagrams; not curated as such by hand
Identifier: Q9UIB8
Protein name: SLAM family member 5

Text-mined or predicted regulation:
1. LYN (Tyrosine-protein kinase Lyn) acts on CD84 [Sparser; PMID 22068234]
2. RUNX1 (Runt-related transcription factor 1) regulates transcription of CD84 [PAZAR, DoRothEA confidence D; PMID 20019798]
3. Transcription factors without a cited paper, each regulates transcription of CD84: BACH2, CREB3, E2F5, EHF, IRF9, ZBED1, ZNF197, ZNF589, ZNF639, ZNF644, ZNF83 [ReMap, DoRothEA confidence D]; CEBPA, CTCF, ETS1, FOS, GATA2, HNF4A, TAL1 [PAZAR, DoRothEA confidence D]; SPI1 [ARACNe-GTEx, HOCOMOCO, PAZAR, DoRothEA confidence B]
4. Phosphorylation at Tyr279 by LYN [Sparser; PMID 22068234]